Glycolysis/gluconeogenesis in Clostridium paraputrificum ERR1022469
Subsystem of AGORA2 Clostridium paraputrificum ERR1022469, a genome-scale metabolic model of Clostridium paraputrificum ERR1022469, version 2.01. It holds 33 reactions and 88 genes.

reaction | equation | compartment | EC | gene rule | PMID
6PHBG: 6-phospho-beta-glucosidase | H2O + Salicin 6-phosphate -> 2-(Hydroxymethyl)phenol + D-Glucose 6-phosphate | cytosol | 3.2.1.86 | ERR1022469.contigs.RAST.CDS.553 or ERR1022469.contigs.RAST.CDS.6847 or ERR1022469.contigs.RAST.CDS.7039 or ERR1022469.contigs.RAST.CDS.590 or ERR1022469.contigs.RAST.CDS.1757 or ERR1022469.contigs.RAST.CDS.5120 or ERR1022469.contigs.RAST.CDS.2697 or ERR1022469.contigs.RAST.CDS.3805 or ERR1022469.contigs.RAST.CDS.3715 or ERR1022469.contigs.RAST.CDS.3724 or ERR1022469.contigs.RAST.CDS.2704 or ERR1022469.contigs.RAST.CDS.1890 or ERR1022469.contigs.RAST.CDS.207 or ERR1022469.contigs.RAST.CDS.2836 or ERR1022469.contigs.RAST.CDS.5850 or ERR1022469.contigs.RAST.CDS.2686 or ERR1022469.contigs.RAST.CDS.1599 or ERR1022469.contigs.RAST.CDS.4850 or ERR1022469.contigs.RAST.CDS.2706 or ERR1022469.contigs.RAST.CDS.5030 or ERR1022469.contigs.RAST.CDS.3318 or ERR1022469.contigs.RAST.CDS.3696 or ERR1022469.contigs.RAST.CDS.7136 or ERR1022469.contigs.RAST.CDS.1717 or ERR1022469.contigs.RAST.CDS.1396 or ERR1022469.contigs.RAST.CDS.7259 or ERR1022469.contigs.RAST.CDS.208 or ERR1022469.contigs.RAST.CDS.1888 | -
G6PI: alpha-D-Glucose 6-phosphate ketol-isomerase | D-Glucose 6-phosphate <-> beta-D-glucose 6-phosphate | cytosol | 5.3.1.9 | ERR1022469.contigs.RAST.CDS.5160 or ERR1022469.contigs.RAST.CDS.4527 | -
G6PI3: beta-D-Glucose 6-phosphate ketol-isomerase | beta-D-glucose 6-phosphate <-> D-Fructose 6-phosphate | cytosol | 5.3.1.9 | ERR1022469.contigs.RAST.CDS.5160 or ERR1022469.contigs.RAST.CDS.4527 | -
PFK: Phosphofructokinase | ATP + D-Fructose 6-phosphate -> ADP + D-Fructose 1,6-bisphosphate + H+ | cytosol | 2.7.1.11 | ERR1022469.contigs.RAST.CDS.7272 or ERR1022469.contigs.RAST.CDS.6671 or ERR1022469.contigs.RAST.CDS.2683 or ERR1022469.contigs.RAST.CDS.2228 | -
FBA: Fructose-Bisphosphate Aldolase | D-Fructose 1,6-bisphosphate <-> Dihydroxyacetone phosphate + Glyceraldehyde 3-phosphate | cytosol | 4.1.2.13 | ERR1022469.contigs.RAST.CDS.6763 or ERR1022469.contigs.RAST.CDS.3162 | -
TPI: Triose-Phosphate Isomerase | Dihydroxyacetone phosphate <-> Glyceraldehyde 3-phosphate | cytosol | 5.3.1.1 | ERR1022469.contigs.RAST.CDS.6444 or ERR1022469.contigs.RAST.CDS.3091 | -
GAPD: Glyceraldehyde-3-Phosphate Dehydrogenase | Glyceraldehyde 3-phosphate + NAD+ + phosphate <-> 3-Phospho-D-glyceroyl phosphate + H+ + NADH | cytosol | 1.2.1.12, 1.2.1.59 | ERR1022469.contigs.RAST.CDS.3094 or ERR1022469.contigs.RAST.CDS.6446 | -
ACYP: Acylphosphatase | 3-Phospho-D-glyceroyl phosphate + H2O -> 3-Phospho-D-glycerate + H+ + phosphate | cytosol | 3.6.1.7 | ERR1022469.contigs.RAST.CDS.6078 or ERR1022469.contigs.RAST.CDS.2585 | -
PGK: Phosphoglycerate Kinase | 3-Phospho-D-glycerate + ATP <-> 3-Phospho-D-glyceroyl phosphate + ADP | cytosol | 2.7.2.3 | ERR1022469.contigs.RAST.CDS.6445 or ERR1022469.contigs.RAST.CDS.3093 | -
PGM: Phosphoglycerate Mutase | D-Glycerate 2-phosphate <-> 3-Phospho-D-glycerate | cytosol | 5.4.2.1, 5.4.2.11, 5.4.2.12 | ERR1022469.contigs.RAST.CDS.6878 or (ERR1022469.contigs.RAST.CDS.3090 or ERR1022469.contigs.RAST.CDS.6443) | -
FBP: Fructose-Bisphosphatase | D-Fructose 1,6-bisphosphate + H2O -> D-Fructose 6-phosphate + phosphate | cytosol | 3.1.3.11 | ERR1022469.contigs.RAST.CDS.956 | -
PGI: Glucose-6-Phosphate Isomerase | D-Glucose 6-phosphate <-> D-Fructose 6-phosphate | cytosol | 5.3.1.9 | ERR1022469.contigs.RAST.CDS.5160 or ERR1022469.contigs.RAST.CDS.4527 | -
PGMT2: phosphoglucomutase | beta D-Glucose 1-phosphate <-> beta-D-glucose 6-phosphate | cytosol | 5.4.2.2 | ERR1022469.contigs.RAST.CDS.1894 | -
PGMT: Phosphoglucomutase | D-Glucose 1-phosphate <-> D-Glucose 6-phosphate | cytosol | 5.4.2.2, 5.4.2.5, 5.4.2.8 | ERR1022469.contigs.RAST.CDS.2668 or ERR1022469.contigs.RAST.CDS.4684 | -
6PHBG2: Salicin 6 phosphate glucohydrolase | H2O + Salicin 6-phosphate -> 2-(Hydroxymethyl)phenol + beta-D-glucose 6-phosphate | cytosol | 3.2.1.86 | ERR1022469.contigs.RAST.CDS.553 or ERR1022469.contigs.RAST.CDS.6847 or ERR1022469.contigs.RAST.CDS.7039 or ERR1022469.contigs.RAST.CDS.1757 or ERR1022469.contigs.RAST.CDS.590 or ERR1022469.contigs.RAST.CDS.5120 or ERR1022469.contigs.RAST.CDS.2697 or ERR1022469.contigs.RAST.CDS.3715 or ERR1022469.contigs.RAST.CDS.3805 or ERR1022469.contigs.RAST.CDS.3724 or ERR1022469.contigs.RAST.CDS.1890 or ERR1022469.contigs.RAST.CDS.2704 or ERR1022469.contigs.RAST.CDS.207 or ERR1022469.contigs.RAST.CDS.2836 or ERR1022469.contigs.RAST.CDS.5850 or ERR1022469.contigs.RAST.CDS.1599 or ERR1022469.contigs.RAST.CDS.2686 or ERR1022469.contigs.RAST.CDS.4850 or ERR1022469.contigs.RAST.CDS.2706 or ERR1022469.contigs.RAST.CDS.5030 or ERR1022469.contigs.RAST.CDS.3696 or ERR1022469.contigs.RAST.CDS.3318 or ERR1022469.contigs.RAST.CDS.7136 or ERR1022469.contigs.RAST.CDS.1717 or ERR1022469.contigs.RAST.CDS.1396 or ERR1022469.contigs.RAST.CDS.7259 or ERR1022469.contigs.RAST.CDS.208 or ERR1022469.contigs.RAST.CDS.1888 | -
AB6PGH: Arbutin 6-phosphate glucohydrolase | Arbutin 6-phosphate + H2O -> D-Glucose 6-phosphate + Hydroquinone | cytosol | 3.2.1.86 | ERR1022469.contigs.RAST.CDS.1396 or ERR1022469.contigs.RAST.CDS.7259 or ERR1022469.contigs.RAST.CDS.208 or ERR1022469.contigs.RAST.CDS.1888 or ERR1022469.contigs.RAST.CDS.5850 or ERR1022469.contigs.RAST.CDS.1599 or ERR1022469.contigs.RAST.CDS.2686 or ERR1022469.contigs.RAST.CDS.4850 or ERR1022469.contigs.RAST.CDS.2706 or ERR1022469.contigs.RAST.CDS.3318 or ERR1022469.contigs.RAST.CDS.5030 or ERR1022469.contigs.RAST.CDS.3696 or ERR1022469.contigs.RAST.CDS.7136 or ERR1022469.contigs.RAST.CDS.1717 or ERR1022469.contigs.RAST.CDS.2697 or ERR1022469.contigs.RAST.CDS.3715 or ERR1022469.contigs.RAST.CDS.3805 or ERR1022469.contigs.RAST.CDS.2704 or ERR1022469.contigs.RAST.CDS.3724 or ERR1022469.contigs.RAST.CDS.207 or ERR1022469.contigs.RAST.CDS.1890 or ERR1022469.contigs.RAST.CDS.2836 or ERR1022469.contigs.RAST.CDS.553 or ERR1022469.contigs.RAST.CDS.6847 or ERR1022469.contigs.RAST.CDS.7039 or ERR1022469.contigs.RAST.CDS.1757 or ERR1022469.contigs.RAST.CDS.590 or ERR1022469.contigs.RAST.CDS.5120 | -
AB6PGH2: Arbutin 6-phosphate glucohydrolase | Arbutin 6-phosphate + H2O -> beta-D-glucose 6-phosphate + Hydroquinone | cytosol | 3.2.1.86 | ERR1022469.contigs.RAST.CDS.2697 or ERR1022469.contigs.RAST.CDS.3805 or ERR1022469.contigs.RAST.CDS.3715 or ERR1022469.contigs.RAST.CDS.2836 or ERR1022469.contigs.RAST.CDS.2704 or ERR1022469.contigs.RAST.CDS.3724 or ERR1022469.contigs.RAST.CDS.1890 or ERR1022469.contigs.RAST.CDS.207 or ERR1022469.contigs.RAST.CDS.6847 or ERR1022469.contigs.RAST.CDS.553 or ERR1022469.contigs.RAST.CDS.7039 or ERR1022469.contigs.RAST.CDS.590 or ERR1022469.contigs.RAST.CDS.1757 or ERR1022469.contigs.RAST.CDS.5120 or ERR1022469.contigs.RAST.CDS.1396 or ERR1022469.contigs.RAST.CDS.7259 or ERR1022469.contigs.RAST.CDS.208 or ERR1022469.contigs.RAST.CDS.1888 or ERR1022469.contigs.RAST.CDS.2686 or ERR1022469.contigs.RAST.CDS.1599 or ERR1022469.contigs.RAST.CDS.5850 or ERR1022469.contigs.RAST.CDS.4850 or ERR1022469.contigs.RAST.CDS.2706 or ERR1022469.contigs.RAST.CDS.7136 or ERR1022469.contigs.RAST.CDS.1717 or ERR1022469.contigs.RAST.CDS.3696 or ERR1022469.contigs.RAST.CDS.5030 or ERR1022469.contigs.RAST.CDS.3318 | -
ALCD2x: alcohol dehydrogenase (ethanol) | Ethanol + NAD+ <-> Acetaldehyde + H+ + NADH | cytosol | 1.1.1.1, 1.1.1.71 | ERR1022469.contigs.RAST.CDS.2755 or ERR1022469.contigs.RAST.CDS.667 or ERR1022469.contigs.RAST.CDS.650 | -
ALDD2x: Aldehyde Dehydrogenase (Acetaldehyde, NAD) | Acetaldehyde + H2O + NAD+ -> Acetate + 2 H+ + NADH | cytosol | 1.2.1.3, 1.2.1.5 | ERR1022469.contigs.RAST.CDS.1790 or ERR1022469.contigs.RAST.CDS.7211 | -
ACS: Acetyl Coenzyme A Synthetase | Acetate + ATP + CoA -> Acetyl-CoA + AMP + Diphosphate | cytosol | 6.2.1.1 | - | -
BGLA1: 6-phospho-beta-glucosidase | 6-Phospho-beta-D-glucosyl-(1,4)-D-glucose + H2O -> D-Glucose 6-phosphate + D-glucose | cytosol | 3.2.1.86 | ERR1022469.contigs.RAST.CDS.1757 or ERR1022469.contigs.RAST.CDS.590 or ERR1022469.contigs.RAST.CDS.5120 or ERR1022469.contigs.RAST.CDS.6847 or ERR1022469.contigs.RAST.CDS.553 or ERR1022469.contigs.RAST.CDS.7039 or ERR1022469.contigs.RAST.CDS.2836 or ERR1022469.contigs.RAST.CDS.3724 or ERR1022469.contigs.RAST.CDS.2704 or ERR1022469.contigs.RAST.CDS.1890 or ERR1022469.contigs.RAST.CDS.207 or ERR1022469.contigs.RAST.CDS.2697 or ERR1022469.contigs.RAST.CDS.3805 or ERR1022469.contigs.RAST.CDS.3715 or ERR1022469.contigs.RAST.CDS.2706 or ERR1022469.contigs.RAST.CDS.7136 or ERR1022469.contigs.RAST.CDS.1717 or ERR1022469.contigs.RAST.CDS.3696 or ERR1022469.contigs.RAST.CDS.5030 or ERR1022469.contigs.RAST.CDS.3318 or ERR1022469.contigs.RAST.CDS.1599 or ERR1022469.contigs.RAST.CDS.2686 or ERR1022469.contigs.RAST.CDS.5850 or ERR1022469.contigs.RAST.CDS.4850 or ERR1022469.contigs.RAST.CDS.208 or ERR1022469.contigs.RAST.CDS.1888 or ERR1022469.contigs.RAST.CDS.1396 or ERR1022469.contigs.RAST.CDS.7259 | -
GALM1r: aldose 1-epimerase (glucose), reversible | beta D-glucose <-> D-glucose | cytosol | 5.1.3.3 | ERR1022469.contigs.RAST.CDS.2541 or ERR1022469.contigs.RAST.CDS.1005 or ERR1022469.contigs.RAST.CDS.6689 | -
HEX1: Hexokinase (D-Glucose:ATP) | ATP + D-glucose -> ADP + D-Glucose 6-phosphate + H+ | cytosol | 2.7.1.1, 2.7.1.2 | ERR1022469.contigs.RAST.CDS.1252 or ERR1022469.contigs.RAST.CDS.306 | -
ENO: Enolase | D-Glycerate 2-phosphate <-> H2O + Phosphoenolpyruvate | cytosol | 4.2.1.11 | ERR1022469.contigs.RAST.CDS.3591 or ERR1022469.contigs.RAST.CDS.6440 or ERR1022469.contigs.RAST.CDS.3082 or ERR1022469.contigs.RAST.CDS.4874 | -
PYK: Pyruvate Kinase | ADP + H+ + Phosphoenolpyruvate -> ATP + Pyruvate | cytosol | 2.7.1.40 | ERR1022469.contigs.RAST.CDS.7092 or ERR1022469.contigs.RAST.CDS.6851 or ERR1022469.contigs.RAST.CDS.2229 or ERR1022469.contigs.RAST.CDS.6524 or ERR1022469.contigs.RAST.CDS.7271 | -
LDH_L: L-Lactate Dehydrogenase | L-lactate + NAD+ <-> H+ + NADH + Pyruvate | cytosol | 1.1.1.27 | ERR1022469.contigs.RAST.CDS.4381 or ERR1022469.contigs.RAST.CDS.5811 or ERR1022469.contigs.RAST.CDS.984 or ERR1022469.contigs.RAST.CDS.4156 or ERR1022469.contigs.RAST.CDS.6634 or ERR1022469.contigs.RAST.CDS.1455 | -
PPDK: Pyruvate,phosphate dikinase. | ATP + phosphate + Pyruvate -> AMP + H+ + Phosphoenolpyruvate + Diphosphate | cytosol | 2.7.9.1 | ERR1022469.contigs.RAST.CDS.6258 or ERR1022469.contigs.RAST.CDS.6095 | -
FRUK: fructose-1-phosphate kinase | ATP + D-Fructose 1-phosphate -> ADP + D-Fructose 1,6-bisphosphate + H+ | cytosol | 2.7.1.56 | (ERR1022469.contigs.RAST.CDS.4096 or ERR1022469.contigs.RAST.CDS.5984) and (ERR1022469.contigs.RAST.CDS.6856 or ERR1022469.contigs.RAST.CDS.1023) | -
GLGC: glucose-1-phosphate adenylyltransferase | ATP + D-Glucose 1-phosphate + H+ -> ADP alpha-D-glucoside(2-) + Diphosphate | cytosol | 2.7.7.27 | (ERR1022469.contigs.RAST.CDS.35 or ERR1022469.contigs.RAST.CDS.3918) and (ERR1022469.contigs.RAST.CDS.3917 or ERR1022469.contigs.RAST.CDS.36) | -
HEXb: ATPD-glucose 6-phosphotransferase | ATP + beta D-glucose -> ADP + beta-D-glucose 6-phosphate + H+ | cytosol | 2.7.1.1 | ERR1022469.contigs.RAST.CDS.1252 or ERR1022469.contigs.RAST.CDS.306 | -
PDHc: pyruvate dehydrogenase (dihydrolipoamide dehydrogenase) | dihydrolipoamide + NAD+ -> H+ + lipoamide + NADH | cytosol | 1.8.1.4 | ERR1022469.contigs.RAST.CDS.611 or ERR1022469.contigs.RAST.CDS.4018 | -
PFK_2: Phosphofructokinase | ATP + D-Tagatose 6-phosphate -> ADP + H+ + D-Tagatose 1,6-biphosphate | cytosol | 2.7.1.11 | ((ERR1022469.contigs.RAST.CDS.6856 or ERR1022469.contigs.RAST.CDS.1023) and (ERR1022469.contigs.RAST.CDS.4096 or ERR1022469.contigs.RAST.CDS.5984)) or (ERR1022469.contigs.RAST.CDS.7272 or ERR1022469.contigs.RAST.CDS.2683 or ERR1022469.contigs.RAST.CDS.6671 or ERR1022469.contigs.RAST.CDS.2228) | -
r0392: D-Glyceraldehyde:NAD+ Oxidoreductase Ec:1.2.1.3 | D-Glyceraldehyde + H2O + NAD+ <-> D-glycerate + 2 H+ + NADH | cytosol | 1.2.1.3 | ERR1022469.contigs.RAST.CDS.1790 or ERR1022469.contigs.RAST.CDS.7211 | -

Genes: ERR1022469.contigs.RAST.CDS.553, ERR1022469.contigs.RAST.CDS.6847, ERR1022469.contigs.RAST.CDS.7039, ERR1022469.contigs.RAST.CDS.590, ERR1022469.contigs.RAST.CDS.1757, ERR1022469.contigs.RAST.CDS.5120, ERR1022469.contigs.RAST.CDS.2697, ERR1022469.contigs.RAST.CDS.3805, ERR1022469.contigs.RAST.CDS.3715, ERR1022469.contigs.RAST.CDS.3724, ERR1022469.contigs.RAST.CDS.2704, ERR1022469.contigs.RAST.CDS.1890, ERR1022469.contigs.RAST.CDS.207, ERR1022469.contigs.RAST.CDS.2836, ERR1022469.contigs.RAST.CDS.5850, ERR1022469.contigs.RAST.CDS.2686, ERR1022469.contigs.RAST.CDS.1599, ERR1022469.contigs.RAST.CDS.4850, ERR1022469.contigs.RAST.CDS.2706, ERR1022469.contigs.RAST.CDS.5030, ERR1022469.contigs.RAST.CDS.3318, ERR1022469.contigs.RAST.CDS.3696, ERR1022469.contigs.RAST.CDS.7136, ERR1022469.contigs.RAST.CDS.1717, ERR1022469.contigs.RAST.CDS.1396, ERR1022469.contigs.RAST.CDS.7259, ERR1022469.contigs.RAST.CDS.208, ERR1022469.contigs.RAST.CDS.1888, ERR1022469.contigs.RAST.CDS.6078, ERR1022469.contigs.RAST.CDS.2585, ERR1022469.contigs.RAST.CDS.2755, ERR1022469.contigs.RAST.CDS.667, ERR1022469.contigs.RAST.CDS.650, ERR1022469.contigs.RAST.CDS.1790, ERR1022469.contigs.RAST.CDS.7211, ERR1022469.contigs.RAST.CDS.3591, ERR1022469.contigs.RAST.CDS.6440, ERR1022469.contigs.RAST.CDS.3082, ERR1022469.contigs.RAST.CDS.4874, ERR1022469.contigs.RAST.CDS.6763, ERR1022469.contigs.RAST.CDS.3162, ERR1022469.contigs.RAST.CDS.956, ERR1022469.contigs.RAST.CDS.4096, ERR1022469.contigs.RAST.CDS.5984, ERR1022469.contigs.RAST.CDS.6856, ERR1022469.contigs.RAST.CDS.1023, ERR1022469.contigs.RAST.CDS.5160, ERR1022469.contigs.RAST.CDS.4527, ERR1022469.contigs.RAST.CDS.2541, ERR1022469.contigs.RAST.CDS.1005, ERR1022469.contigs.RAST.CDS.6689, ERR1022469.contigs.RAST.CDS.3094, ERR1022469.contigs.RAST.CDS.6446, ERR1022469.contigs.RAST.CDS.35, ERR1022469.contigs.RAST.CDS.3918, ERR1022469.contigs.RAST.CDS.3917, ERR1022469.contigs.RAST.CDS.36, ERR1022469.contigs.RAST.CDS.1252, ERR1022469.contigs.RAST.CDS.306, ERR1022469.contigs.RAST.CDS.4381, ERR1022469.contigs.RAST.CDS.5811, ERR1022469.contigs.RAST.CDS.984, ERR1022469.contigs.RAST.CDS.4156, ERR1022469.contigs.RAST.CDS.6634, ERR1022469.contigs.RAST.CDS.1455, ERR1022469.contigs.RAST.CDS.611, ERR1022469.contigs.RAST.CDS.4018, ERR1022469.contigs.RAST.CDS.7272, ERR1022469.contigs.RAST.CDS.6671, ERR1022469.contigs.RAST.CDS.2683, ERR1022469.contigs.RAST.CDS.2228, ERR1022469.contigs.RAST.CDS.6445, ERR1022469.contigs.RAST.CDS.3093, ERR1022469.contigs.RAST.CDS.6878, ERR1022469.contigs.RAST.CDS.3090, ERR1022469.contigs.RAST.CDS.6443, ERR1022469.contigs.RAST.CDS.2668, ERR1022469.contigs.RAST.CDS.4684, ERR1022469.contigs.RAST.CDS.1894, ERR1022469.contigs.RAST.CDS.6258, ERR1022469.contigs.RAST.CDS.6095, ERR1022469.contigs.RAST.CDS.7092, ERR1022469.contigs.RAST.CDS.6851, ERR1022469.contigs.RAST.CDS.2229, ERR1022469.contigs.RAST.CDS.6524, ERR1022469.contigs.RAST.CDS.7271, ERR1022469.contigs.RAST.CDS.6444, ERR1022469.contigs.RAST.CDS.3091